Organism: Methanosarcina siciliae T4/M. Proteins placed by automatic annotation (unreviewed entries).

Sub-pathway: GMP from XMP (L-Gln route)
Step 1 of 1: GMP synthase (glutamine-hydrolyzing) (EC 6.3.5.2). Genes: guaAA (MSSIT_0056, A0A0E3P0E9), guaAB (MSSIT_3869, A0A0E3P9D0)
  XMP + L-glutamine + ATP + H2O = GMP + L-glutamate + AMP + diphosphate + 2 H(+) [RHEA:11680]

Pathway: GMP biosynthesis (purine metabolism) in Methanosarcina siciliae T4/M.
